Pathway: Pantothenate and CoA biosynthesis - Cutaneotrichosporon cavernicola
KEGG pathway ccac00770
Organism: Cutaneotrichosporon cavernicola (Eukaryotes > Fungi > Basidiomycetes > Tremellomycetes)
Projected from a reference pathway through KEGG orthologs, so not all of it need apply to this organism.
Class: Metabolism > Metabolism of cofactors and vitamins

Coenzyme A biosynthesis, pantothenate => CoA (module M00120, partly present):
Step 1: Pantothenate => D-4'-Phosphopantothenate. ATP + Pantothenate <=> ADP + D-4'-Phosphopantothenate (R03018, EC 2.7.1.33). Catalysed by type II pantothenate kinase: CcaverHIS019_0301720 (CcaHIS019_0301720).
Step 2: D-4'-Phosphopantothenate => (R)-4'-Phosphopantothenoyl-L-cysteine. ATP + D-4'-Phosphopantothenate + L-Cysteine <=> AMP + Diphosphate + (R)-4'-Phosphopantothenoyl-L-cysteine (R04230, EC 6.3.2.51). Catalysed by phosphopantothenate---cysteine ligase (ATP): CAB2 (CcaHIS019_0210330).
Step 3: (R)-4'-Phosphopantothenoyl-L-cysteine => Pantetheine 4'-phosphate. (R)-4'-Phosphopantothenoyl-L-cysteine <=> Pantetheine 4'-phosphate + CO2 (R03269, EC 4.1.1.36). Catalysed by phosphopantothenoylcysteine decarboxylase: CcaverHIS019_0208410 (CcaHIS019_0208410).
Step 4: Pantetheine 4'-phosphate <=> Dephospho-CoA. Reaction R03035. No gene is listed for this step.
Step 5: Dephospho-CoA => CoA. ATP + Dephospho-CoA <=> ADP + CoA (R00130, EC 2.7.1.24). Catalysed by dephospho-CoA kinase: CAB5 (CcaHIS019_0608440).

Pantothenate biosynthesis, valine/L-aspartate => pantothenate (module M00119, partly present):
Step 1: L-Valine <=> 3-Methyl-2-oxobutanoic acid. L-Valine + 2-Oxoglutarate <=> 3-Methyl-2-oxobutanoic acid + L-Glutamate (R01214, EC 2.6.1.42). Catalysed by branched-chain amino acid aminotransferase: BAT2 (CcaHIS019_0101710), BAT2 (CcaHIS019_0404100).
Step 2: 3-Methyl-2-oxobutanoic acid => 2-Dehydropantoate. Reaction R01226. No gene is listed for this step.
Step 3: 2-Dehydropantoate <=> (R)-Pantoate. (R)-Pantoate + NADP+ <=> 2-Dehydropantoate + NADPH + H+ (R02472, EC 1.1.1.169). Catalysed by 2-dehydropantoate 2-reductase: CcaverHIS019_0602260 (CcaHIS019_0602260), PAN5 (CcaHIS019_0506290).
Step 4: New starting compound: L-Aspartate => beta-Alanine. Reaction R00489. No gene is listed for this step.
Step 5: (R)-Pantoate + beta-Alanine => Pantothenate. ATP + (R)-Pantoate + beta-Alanine <=> AMP + Diphosphate + Pantothenate (R02473, EC 6.3.2.1). Catalysed by pantoate--beta-alanine ligase: pan6 (CcaHIS019_0111760).

Further reactions:
  3-Aminopropanal => beta-Alanine. 3-Aminopropanal + NAD+ + H2O <=> beta-Alanine + NADH + H+ (R00904, EC 1.2.1.3). Catalysed by aldehyde dehydrogenase (NAD+): CcaverHIS019_0700600 (CcaHIS019_0700600), CcaverHIS019_0202890 (CcaHIS019_0202890), CcaverHIS019_0209530 (CcaHIS019_0209530), HFD1 (CcaHIS019_0305950), CcaverHIS019_0403610 (CcaHIS019_0403610), CcaverHIS019_0404640 (CcaHIS019_0404640).
  CoA + Apo-[acyl-carrier protein] => Acyl-carrier protein + Adenosine 3',5'-bisphosphate. CoA + Apo-[acyl-carrier protein] <=> Adenosine 3',5'-bisphosphate + Acyl-carrier protein (R01625, EC 2.7.8.7, 2.7.8.-). Catalysed by holo-[acyl-carrier protein] synthase: CcaverHIS019_0406800 (CcaHIS019_0406800); 4'-phosphopantetheinyl transferase: CcaverHIS019_0507090 (CcaHIS019_0507090).
  Pyruvate => (S)-2-Acetolactate. (S)-2-Acetolactate + CO2 <=> 2 Pyruvate (R00226, EC 2.2.1.6). Catalysed by acetolactate synthase I/II/III large subunit: CcaverHIS019_0600170 (CcaHIS019_0600170), ILV2 (CcaHIS019_0601140); acetolactate synthase I/III small subunit: ILV6 (CcaHIS019_0603380).
  (S)-2-Acetolactate => (R)-2,3-Dihydroxy-3-methylbutanoate. (R)-2,3-Dihydroxy-3-methylbutanoate + NADP+ <=> (S)-2-Acetolactate + NADPH + H+ (R04439, EC 1.1.1.86). Catalysed by ketol-acid reductoisomerase: ILV5 (CcaHIS019_0409490).
  (R)-2,3-Dihydroxy-3-methylbutanoate => 3-Methyl-2-oxobutanoic acid. (R)-2,3-Dihydroxy-3-methylbutanoate <=> 3-Methyl-2-oxobutanoic acid + H2O (R04441, EC 4.2.1.9). Catalysed by dihydroxy-acid dehydratase: ILV3 (CcaHIS019_0106860).
  Pantetheine => Pantetheine 4'-phosphate. ATP + Pantetheine <=> ADP + Pantetheine 4'-phosphate (R02971, EC 2.7.1.33). Catalysed by type II pantothenate kinase: CcaverHIS019_0301720.
  N-((R)-Pantothenoyl)-L-cysteine => (R)-4'-Phosphopantothenoyl-L-cysteine. ATP + N-((R)-Pantothenoyl)-L-cysteine <=> ADP + (R)-4'-Phosphopantothenoyl-L-cysteine (R04391, EC 2.7.1.33). Catalysed by type II pantothenate kinase: CcaverHIS019_0301720.

Modules complete in this genome:
  Valine/isoleucine biosynthesis, pyruvate => valine / 2-oxobutanoate => isoleucine (M00019)
